# Pertussis - Acidovorax temperans
KEGG pathway atem05133
Organism: Acidovorax temperans (Prokaryotes > Bacteria > Betaproteobacteria > Acidovorax)
Genes are placed on KEGG's reference pathway by orthology. The organism may not use every step.
Class: Human Diseases > Infectious disease: bacterial

## Genes
* PQV96_10015: TolC family outer membrane protein [K12340]
